A KEGG organism pathway
Organism: Apis laboriosa (Himalayan honeybee) (Eukaryotes > Animals > Insects > Hymenoptera)
Projected from a reference pathway through KEGG orthologs, so not all of it need apply to this organism.

Reaction sequence 1
1. D-Fructose 6-phosphate => D-Glucosamine 6-phosphate. L-Glutamine + D-Fructose 6-phosphate <=> L-Glutamate + D-Glucosamine 6-phosphate (R00768, EC 2.6.1.16). Catalysed by glutamine---fructose-6-phosphate transaminase (isomerizing): 122712471.
2. D-Glucosamine 6-phosphate => N-Acetyl-D-glucosamine 6-phosphate. Acetyl-CoA + D-Glucosamine 6-phosphate <=> CoA + N-Acetyl-D-glucosamine 6-phosphate (R02058, EC 2.3.1.4). Catalysed by glucosamine-phosphate N-acetyltransferase: Gnpnat (122714870).
3. N-Acetyl-D-glucosamine 6-phosphate <=> N-Acetyl-alpha-D-glucosamine 1-phosphate (R08193, EC 5.4.2.3). Catalysed by phosphoacetylglucosamine mutase: nst (122714200).
4. N-Acetyl-alpha-D-glucosamine 1-phosphate => UDP-N-acetyl-alpha-D-glucosamine. UTP + N-Acetyl-alpha-D-glucosamine 1-phosphate <=> Diphosphate + UDP-N-acetyl-alpha-D-glucosamine (R00416, EC 2.7.7.23). Catalysed by UDP-N-acetylglucosamine/UDP-N-acetylgalactosamine diphosphorylase: mmy (122718231).

Reaction sequence 2
1. alpha-D-Glucose => alpha-D-Glucose 6-phosphate. ATP + alpha-D-Glucose <=> ADP + alpha-D-Glucose 6-phosphate (R01786, EC 2.7.1.1). Catalysed by hexokinase: 122712533, Hex-A (122713968).
2. alpha-D-Glucose 6-phosphate <=> D-Glucose 1-phosphate. D-Glucose 1-phosphate <=> alpha-D-Glucose 6-phosphate (R00959, EC 5.4.2.2). Catalysed by phosphoglucomutase: Pgm1 (122713723); phosphoglucomutase / phosphopentomutase: Pgm2a (122718430).
3. D-Glucose 1-phosphate <=> UDP-glucose. UTP + D-Glucose 1-phosphate <=> Diphosphate + UDP-glucose (R00289, EC 2.7.7.9). Catalysed by UTP--glucose-1-phosphate uridylyltransferase: UGP (122716956).

Reaction sequence 3
1. D-Mannose => D-Mannose 6-phosphate. ATP + D-Mannose <=> ADP + D-Mannose 6-phosphate (R01326, EC 2.7.1.1). Catalysed by hexokinase: 122712533, Hex-A.
2. D-Mannose 6-phosphate <=> D-Mannose 1-phosphate (R01818, EC 5.4.2.8). Catalysed by phosphomannomutase: Pmm2 (122713641).
3. D-Mannose 1-phosphate <=> GDP-mannose. GTP + D-Mannose 1-phosphate <=> Diphosphate + GDP-mannose (R00885, EC 2.7.7.13). Catalysed by mannose-1-phosphate guanylyltransferase: Gmppb (122718234), Gmppa (122719454).

Reaction sequence 4
1. alpha-D-Galactose => alpha-D-Galactose 1-phosphate. ATP + alpha-D-Galactose <=> ADP + alpha-D-Galactose 1-phosphate (R01092, EC 2.7.1.6). Catalysed by galactokinase: 122710629, 122711586.
2. alpha-D-Galactose 1-phosphate <=> UDP-alpha-D-galactose. UDP-glucose + alpha-D-Galactose 1-phosphate <=> D-Glucose 1-phosphate + UDP-alpha-D-galactose (R00955, EC 2.7.7.12). Catalysed by UDPglucose--hexose-1-phosphate uridylyltransferase: 122721116.

Reaction sequence 5 (genes listed for only part of it)
1. UDP-glucose => UDP-glucuronate. UDP-glucose + H2O + 2 NAD+ <=> UDP-glucuronate + 2 NADH + 2 H+ (R00286, EC 1.1.1.22). Catalysed by UDPglucose 6-dehydrogenase: sgl (122718696).
2. UDP-glucuronate => UDP-D-xylose. UDP-glucuronate <=> UDP-D-xylose + CO2 (R01384, EC 4.1.1.35). Catalysed by UDP-glucuronate decarboxylase: Uxs (122710361).
3. UDP-D-xylose <=> UDP-L-arabinose. Reaction R01473. No gene is listed for this step.

Further reactions
- N-Acetyl-alpha-D-galactosamine 1-phosphate <=> UDP-N-acetyl-D-galactosamine. UTP + N-Acetyl-alpha-D-galactosamine 1-phosphate <=> Diphosphate + UDP-N-acetyl-D-galactosamine (R10183, EC 2.7.7.83). Catalysed by UDP-N-acetylglucosamine/UDP-N-acetylgalactosamine diphosphorylase: mmy.
- N-Acetyl-D-glucosamine => N-Acetyl-D-glucosamine 6-phosphate. ATP + N-Acetyl-D-glucosamine <=> ADP + N-Acetyl-D-glucosamine 6-phosphate (R01201, EC 2.7.1.59). Catalysed by N-acetylglucosamine kinase: Nagk (122713979).
- D-Fructose 6-phosphate <=> D-Mannose 6-phosphate. D-Mannose 6-phosphate <=> D-Fructose 6-phosphate (R00772, EC 5.3.1.8). Catalysed by mannose-6-phosphate isomerase: Mpi (122710895).
- UDP-glucose <=> UDP-alpha-D-galactose (R00291, EC 5.1.3.2). Catalysed by UDP-glucose 4-epimerase: 122712012, Gale (122719833).
- D-Glucosamine 6-phosphate => D-Fructose 6-phosphate. D-Glucosamine 6-phosphate + H2O <=> D-Fructose 6-phosphate + Ammonia (R00765, EC 3.5.99.6). Catalysed by glucosamine-6-phosphate deaminase: Oscillin (122711567).
- UDP-N-acetyl-alpha-D-glucosamine => Chitin. UDP-N-acetyl-alpha-D-glucosamine + Chitin <=> UDP + Chitin (R02335, EC 2.4.1.16). Catalysed by chitin synthase: 122715935, kkv (122719631).
- Chitin => N-Acetyl-D-glucosamine. Chitin + H2O <=> N-Acetyl-D-glucosamine + Chitin (R01206, EC 3.2.1.14). Catalysed by chitinase: Cht7 (122715585), 122716550, 122711359, 122718719, 122720192, 122714749.
- N-Acetyl-D-glucosamine 6-phosphate => D-Glucosamine 6-phosphate. N-Acetyl-D-glucosamine 6-phosphate + H2O <=> D-Glucosamine 6-phosphate + Acetate (R02059, EC 3.5.1.25). Catalysed by N-acetylglucosamine-6-phosphate deacetylase: Nap1 (122718961).
- D-Glucosamine => D-Glucosamine 6-phosphate. ATP + D-Glucosamine <=> ADP + D-Glucosamine 6-phosphate (R01961, EC 2.7.1.1). Catalysed by hexokinase: 122712533, Hex-A.
- Chitin => Chitobiose. Chitin + H2O <=> Chitobiose + Chitin (R02334, EC 3.2.1.14). Catalysed by chitinase: Cht7, 122716550, 122711359, 122718719, 122720192, 122714749.
- Chitobiose => N-Acetyl-D-glucosamine. Chitobiose + H2O <=> 2 N-Acetyl-D-glucosamine (R00022, EC 3.2.1.52). Catalysed by hexosaminidase: 122713195, Hexo1 (122713478).
- alpha-D-Glucose 6-phosphate <=> beta-D-Fructose 6-phosphate (R02740, EC 5.3.1.9). Catalysed by glucose-6-phosphate isomerase: Pgi (122715342).
- alpha-D-Glucose 6-phosphate <=> D-Fructose 6-phosphate (R13199, EC 5.3.1.9). Catalysed by glucose-6-phosphate isomerase: Pgi.
- GDP-L-fucose <=> GDP-4-dehydro-6-deoxy-D-mannose. GDP-L-fucose + NADP+ <=> GDP-4-dehydro-6-deoxy-D-mannose + NADPH + H+ (R05692, EC 1.1.1.271). Catalysed by GDP-L-fucose synthase: Gmer (122720972).
- D-Fructose => D-Fructose 6-phosphate. ATP + D-Fructose <=> ADP + D-Fructose 6-phosphate (R00760, EC 2.7.1.1). Catalysed by hexokinase: 122712533, Hex-A.
- N-Acetyl-D-galactosamine => N-Acetyl-alpha-D-galactosamine 1-phosphate. N-Acetyl-D-galactosamine + ATP <=> N-Acetyl-alpha-D-galactosamine 1-phosphate + ADP (R08967, EC 2.7.1.157). Catalysed by N-acetylgalactosamine kinase: Galk (122712794).

Other genes on the map
- 122715086: N-acylneuraminate-9-phosphatase [K01097; EC 3.1.3.29]
- 122720060: N-acetylneuraminate lyase-like [K01639; EC 4.1.3.3]
- 122712404: cytochrome b5 reductase 4 isoform X1 [K00326; EC 1.6.2.2]
- 122719206: NADH-cytochrome b5 reductase 2 isoform X1 [K00326; EC 1.6.2.2]
- 122720886: NADH-cytochrome b5 reductase-like [K00326; EC 1.6.2.2]
- Gmd (122710341): GDP-mannose 4,6 dehydratase isoform X1 [K01711; EC 4.2.1.47]

Compounds on the reference map, across all species
UDP-glucose; D-Glucose; UDP-N-acetyl-alpha-D-glucosamine; UDP-alpha-D-galactose; D-Fructose 6-phosphate; D-Fructose; GDP-mannose; D-Glucose 1-phosphate; CMP-N-acetylneuraminate; N-Acetyl-D-glucosamine; D-Mannose; UDP-glucuronate; D-Xylose; UDP-D-xylose; D-Glucuronate; UDP-N-acetyl-D-galactosamine; D-Arabinose; L-Arabinose; alpha-D-Glucose; N-Acetylneuraminate; D-Mannose 6-phosphate; GDP-L-fucose; D-Glucosamine; D-Galacturonate; D-Glucosamine 6-phosphate; N-Acetyl-D-glucosamine 6-phosphate; GDP-glucose; alpha-D-Galactose 1-phosphate; Chitin; ADP-glucose; CDP-glucose; UDP-D-galacturonate; D-Mannose 1-phosphate; N-Acetyl-D-mannosamine; alpha-D-Glucose 6-phosphate; Pectin; Chitosan; UDP-L-arabinose; GDP-D-mannuronate; alpha-D-Galactose; Ferricytochrome b5; Ferrocytochrome b5; L-Fucose; UDP-N-acetylmuramate; N-Acetyl-D-galactosamine; UDP-N-acetyl-D-mannosamine; CDP-4-dehydro-6-deoxy-D-glucose; GDP-4-dehydro-6-deoxy-D-mannose; UDP-apiose; Chitobiose; CDP-abequose; UDP-L-rhamnose; GDP-L-galactose; 1,4-beta-D-Xylan; Arabinan; N-Acetylmuramate; GDP-6-deoxy-D-talose; L-Fucose 1-phosphate; GDP-6-deoxy-D-mannose; N-Glycoloyl-neuraminate; CDP-3,6-dideoxy-D-glucose; CDP-3,6-dideoxy-D-mannose; CMP-N-glycoloylneuraminate; UDP-alpha-D-galactofuranose; beta-L-Arabinose 1-phosphate; 1-Phospho-alpha-D-galacturonate; UDP-4-dehydro-6-deoxy-D-glucose; N-Acetyl-D-mannosamine 6-phosphate; CDP-4-dehydro-3,6-dideoxy-D-glucose; N-Acetyl-alpha-D-glucosamine 1-phosphate; UDP-N-acetyl-2-amino-2-deoxy-D-glucuronate; UDP-2-acetamido-4-dehydro-2,6-dideoxyglucose; UDP-2-acetamido-4-amino-2,4,6-trideoxy-alpha-D-glucose; UDP-N-acetyl-3-(1-carboxyvinyl)-D-glucosamine; D-Glucuronate 1-phosphate; D-Glucosaminide; alpha-D-Glucosamine 1-phosphate; UDP-N-acetyl-D-mannosaminouronate; N-Acetylneuraminate 9-phosphate; D-Galactosamine 6-phosphate; UDP-6-sulfoquinovose; UDP-N-acetyl-D-galactosaminuronic acid; GDP-L-gulose; UDP-L-Ara4N; UDP-L-Ara4FN; UDP-L-Ara4O; Undecaprenyl phosphate alpha-L-Ara4FN; Undecaprenyl phosphate alpha-L-Ara4N; alpha-D-Arabinopyranose 1-phosphate; N-Acetylmuramic acid 6-phosphate; GDP-D-arabinopyranose; CDP-4-dehydro-3,6-dideoxy-D-glucose epimer; CDP-ascarylose; UDP-4-keto-rhamnose; N-Acetyl-alpha-D-galactosamine 1-phosphate; UDP-L-arabinofuranose; UDP-2,3-diacetamido-2,3-dideoxy-alpha-D-glucuronate; UDP-2,3-diacetamido-2,3-dideoxy-alpha-D-mannuronate; 1,6-Anhydro-N-acetyl-beta-muramate; UDP-2-acetamido-2,6-dideoxy-beta-L-arabino-hexos-4-ulose; UDP-4-amino-4,6-dideoxy-N-acetyl-beta-L-altrosamine; UDP-2,4-bis(acetamido)-2,4,6-trideoxy-beta-L-altropyranose; 2,4-Bis(acetamido)-2,4,6-trideoxy-beta-L-altropyranose; Pseudaminic acid; CMP-pseudaminic acid; UDP-N,N'-diacetylbacillosamine; UDP-2-acetamido-3-amino-2,3-dideoxy-alpha-D-glucuronate; UDP-2-acetamido-2-deoxy-alpha-D-ribo-hex-3-uluronate; N,N'-Diacetyllegionaminate; CMP-N,N'-diacetyllegionaminate; 2,4-Diacetamido-2,4,6-trideoxy-D-mannopyranose; GDP-4-amino-4,6-dideoxy-alpha-D-mannose; GDP-4-acetamido-4,6-dideoxy-alpha-D-mannose; 3-Deoxy-D-glycero-D-galacto-non-2-ulopyranosonate; N-Acetylmuramic acid alpha-1-phosphate; 3-Deoxy-D-glycero-D-galacto-non-2-ulopyranosonate 9-phosphate; CMP-3-deoxy-D-glycero-D-galacto-non-2-ulopyranosonate; alpha-D-Galactosamine 1-phosphate

This pathway is Amino sugar and nucleotide sugar metabolism - Apis laboriosa (Himalayan honeybee).
KEGG pathway alab00520
Class: Metabolism > Carbohydrate metabolism

Modules complete in this genome
- UDP-Glc biosynthesis, Glc => UDP-Glc (M00549)
- UDP-Gal biosynthesis, Gal => UDP-Gal (M00554)
- UDP-GlcNAc biosynthesis, eukaryotes, Fru-6P => UDP-GlcNAc (M00892)
- UDP-GlcNAc biosynthesis, GlcNAc => UDP-GlcNAc (M01003)
- GDP-Man biosynthesis, Man => GDP-Man (M01015)
- GDP-Man biosynthesis, Fru-6P => GDP-Man (M01000)

Related pathways
- Glycolysis / Gluconeogenesis; Pentose and glucuronate interconversions; Fructose and mannose metabolism; Galactose metabolism; Ascorbate and aldarate metabolism; Starch and sucrose metabolism; N-Glycan biosynthesis
